# Vesicle trafficking > endocytic trafficking > ESCRT-mediated sorting > ESCRT-III complex > component VPS20

Organism: Beta vulgaris subsp. vulgaris
Source: MapMan bin assignment (MapMan store resource 534)

Genes assigned to this bin (1):
- bv8_200630_zftf

Identifier: 22.3.1.3.1
Parent bin: Vesicle trafficking > endocytic trafficking > ESCRT-mediated sorting > ESCRT-III complex
